Path2Models BMID000000140910: Cutin, suberine and wax biosynthesis
Organism: Physcomitrella patens subsp. patens
5 reactions and 4 genes.
The model assigns no subsystems; reactions are grouped by the KEGG pathway of their KEGG reaction, so a group may be only a fragment of its pathway. Arrows are two-way because the pipeline did not curate directions.

reaction | equation | compartment | EC | gene rule | PMID
MNXR8998_i: feruloyl-CoA:16-hydroxypalmitate feruloyltransferase | 16-hydroxypalmitate + feruloyl-CoA ⇌ CoA + 16-feruloyloxypalmitate | intracellular | 2.3.1.188 | PHYPADRAFT_138784 | -
MNXR61157_i: long-chain-primary-alcohol:NADP+ oxidoreductase (CoA-acylating) | 2 H(+) + acyl-CoA + 2 NADPH ⇌ CoA + 2 NADP(+) + a primary alcohol | intracellular | 1.2.1.- | PHYPADRAFT_11916 or PHYPADRAFT_120173 | -
MNXR18896_i: docosanoate,NADPH:oxygen oxidoreductase (22-hydroxylating) | H2O + 2 NADP(+) + 22-hydroxydocosanoate ⇌ dioxygen + 2 NADPH + behenate | intracellular | 1.14.-.-, 1.14.13.- | PHYPADRAFT_180507 | -
MNXR2058_i: Hexadecanoic acid:fatty acid omega-hydroxylase | H2O + 16-hydroxypalmitate + NADP(+) ⇌ H(+) + palmitate + dioxygen + NADPH | intracellular | 1.14.-.-, 1.14.13.- | PHYPADRAFT_180507 | -
MNXR18894_i: oleate,NADPH:oxygen oxidoreductase (18-hydroxylating) | H2O + 2 NADP(+) + 18-hydroxyoleate ⇌ oleate + dioxygen + 2 NADPH | intracellular | 1.14.-.-, 1.14.13.- | PHYPADRAFT_180507 | -

Genes: PHYPADRAFT_180507, PHYPADRAFT_138784, PHYPADRAFT_11916, PHYPADRAFT_120173